Protein homeostasis > ubiquitin-proteasome system > ubiquitin-fold protein conjugation > ubiquitin conjugation (ubiquitylation) > ubiquitin-ligase E3 activities > RBR-type E3 ligase activities
Glycine max, MapMan bin assignment (MapMan store resource 533)

Identifier: 19.2.2.1.4.4
Parent bin: Protein homeostasis > ubiquitin-proteasome system > ubiquitin-fold protein conjugation > ubiquitin conjugation (ubiquitylation) > ubiquitin-ligase E3 activities
Child terms with annotated genes: Protein homeostasis > ubiquitin-proteasome system > ubiquitin-fold protein conjugation > ubiquitin conjugation (ubiquitylation) > ubiquitin-ligase E3 activities > RBR-type E3 ligase activities > E3 ubiquitin ligase (RBR-Ariadne) (7); Protein homeostasis > ubiquitin-proteasome system > ubiquitin-fold protein conjugation > ubiquitin conjugation (ubiquitylation) > ubiquitin-ligase E3 activities > RBR-type E3 ligase activities > E3 ubiquitin ligase (ARA54) (1); Protein homeostasis > ubiquitin-proteasome system > ubiquitin-fold protein conjugation > ubiquitin conjugation (ubiquitylation) > ubiquitin-ligase E3 activities > RBR-type E3 ligase activities > E3 ubiquitin ligase (RBR-Helicase) (2); Protein homeostasis > ubiquitin-proteasome system > ubiquitin-fold protein conjugation > ubiquitin conjugation (ubiquitylation) > ubiquitin-ligase E3 activities > RBR-type E3 ligase activities > plant-specific E3 ubiquitin ligase (RSL/RFA) (14)

Protein homeostasis > ubiquitin-proteasome system > ubiquitin-fold protein conjugation > ubiquitin conjugation (ubiquitylation) > ubiquitin-ligase E3 activities > RBR-type E3 ligase activities > E3 ubiquitin ligase (RBR-Ariadne) (7):
LOC100783343, LOC100810427, ARI1, ARI2, ARI7, ARI3, LOC100801350

Protein homeostasis > ubiquitin-proteasome system > ubiquitin-fold protein conjugation > ubiquitin conjugation (ubiquitylation) > ubiquitin-ligase E3 activities > RBR-type E3 ligase activities > E3 ubiquitin ligase (ARA54) (1):
LOC100500662

Protein homeostasis > ubiquitin-proteasome system > ubiquitin-fold protein conjugation > ubiquitin conjugation (ubiquitylation) > ubiquitin-ligase E3 activities > RBR-type E3 ligase activities > E3 ubiquitin ligase (RBR-Helicase) (2):
HELRP, LOC100806464

Protein homeostasis > ubiquitin-proteasome system > ubiquitin-fold protein conjugation > ubiquitin conjugation (ubiquitylation) > ubiquitin-ligase E3 activities > RBR-type E3 ligase activities > plant-specific E3 ubiquitin ligase (RSL/RFA) (14):
LOC100816161, RTRP2, glyma.18g064600, LOC100803898, RTRP4, glyma.11g177200, LOC100815626, RTRP3, LOC102668873, glyma.11g177300, glyma.u020800, RTRP5, glyma.16g012800, LOC102662752
